Tetrahydrofolate interconversion in Halobacillus faecis

Class: One-carbon metabolism. Proteins placed by automatic annotation (unreviewed entries).

Member: glycine hydroxymethyltransferase (EC 2.1.2.1). Genes: glyA (HFA01_30270, A0A511WUE0)
  (6R)-5,10-methylene-5,6,7,8-tetrahydrofolate + glycine + H2O = (6S)-5,6,7,8-tetrahydrofolate + L-serine [RHEA:15481]
Member: formate--tetrahydrofolate ligase (EC 6.3.4.3). Genes: fhs (HFA01_22340, A0A511WX59)
  (6S)-5,6,7,8-tetrahydrofolate + formate + ATP = (6R)-10-formyltetrahydrofolate + ADP + phosphate [RHEA:20221]
Member: methylenetetrahydrofolate dehydrogenase (NADP(+)) (EC 1.5.1.5); methenyltetrahydrofolate cyclohydrolase (EC 3.5.4.9). Genes: folD (HFA01_03820, A0A511WLY2)
  (6R)-5,10-methylene-5,6,7,8-tetrahydrofolate + NADP(+) = (6R)-5,10-methenyltetrahydrofolate + NADPH [RHEA:22812]
  (6R)-5,10-methenyltetrahydrofolate + H2O = (6R)-10-formyltetrahydrofolate + H(+) [RHEA:23700]
